Terpenoid backbone biosynthesis in Mycobacterium innocens
Subsystem of 2341083.3 (emmamglass/ProbioticsAndWomensHealth), a genome-scale metabolic model of Mycobacterium innocens. It holds 18 reactions and 16 genes.
The model file names no subsystems; reactions are grouped by the subsystem or pathway that their identifiers have in BiGG, VMH, KEGG or MetaCyc, so a group may be only a fragment of its pathway.
Gene identifiers with a prefix, such as mkn:MKAN_24515, appear to be sequence matches in KEGG and can belong to other species.

1. 1-Deoxy-D-xylulose-5-phosphate isomeroreductase, EC 1.1.1.267
   2-C-methyl-D-erythritol4-phosphate + NADP <=> 1-deoxy-D-xylulose5-phosphate + NADPH + H+  (cytosol)
   Genes: mkn:MKAN_24515 or psim:KR76_10670

2. Protein-S Isoprenylcysteine O-Methyltransferase, EC 2.1.1.100
   Protein C-terminal S-farnesyl-L-cysteine + S-Adenosyl-L-methionine <=> Protein C-terminal S-farnesyl-L-cysteine methyl ester + S-Adenosyl-homocysteine  (cytosol)
   Genes: xtn:FD63_00170 or xcp:XCR_0125

3. Cdp-Me Kinase, EC 2.7.1.148
   4--cytidine5-diphospho-2-C-methyl-D-erythritol + ATP <=> 2-phospho-4--cytidine5-diphospho-2-C-methyl-D-erythritol + ADP + H+  (cytosol)
   Genes: mkn:MKAN_08540

4. 2-C-methyl-D-erythritol 2,4-cyclodiphosphate synthase, EC 4.6.1.12
   2-C-methyl-D-erythritol2-4-cyclodiphosphate + CMP => 2-phospho-4--cytidine5-diphospho-2-C-methyl-D-erythritol  (cytosol)
   Genes: mkn:MKAN_12250

5. (E)-4-hydroxy-3-methylbut-2-en-1-yl-diphosphate:oxidized ferredoxin, EC 1.17.7.1
   2 H+ + 2-C-methyl-D-erythritol2-4-cyclodiphosphate + 2 Reducedferredoxin <=> H2O + 1-Hydroxy-2-methyl-2-butenyl 4-diphosphate + 2 Oxidizedferredoxin  (cytosol)
   Genes: mkn:MKAN_24525

6. (E)-4-hydroxy-3-methylbut-2-en-1-yl diphosphate reductase, EC 1.17.1.2
   1-Hydroxy-2-methyl-2-butenyl 4-diphosphate + NADH + H+ => DMAPP + H2O + NAD  (cytosol)
   Genes: sth:STH1670 or mkn:MKAN_07965 or mtho:MOTHE_c13140

7. (2E,6E)-farnesyl diphosphate synthetase, EC 2.5.1.1
   Isopentenyldiphosphate + DMAPP => PPi + H+ + Geranyldiphosphate  (cytosol)
   Genes: mkn:MKAN_02765 or mkn:MKAN_10465

8. (2E,6E)-farnesyl diphosphate synthase, EC 2.5.1.10
   Geranyldiphosphate + Isopentenyldiphosphate => Farnesyldiphosphate + PPi + H+  (cytosol)
   Genes: mkn:MKAN_02765 or mkn:MKAN_10465

9. Trans,Trans-Farnesyl-Diphosphate:Isopentenyl-Diphosphate Farnesyltranstransferase, EC 2.5.1.29
   Isopentenyldiphosphate + Farnesyldiphosphate => Geranylgeranyl diphosphate + PPi + H+  (cytosol)
   Genes: mkn:MKAN_02765 or mkn:MKAN_10465

10. Heppp Synthase, EC 2.5.1.30
   4 Isopentenyldiphosphate + Farnesyldiphosphate => all-trans-Heptaprenyl diphosphate + 4 PPi + 4 H+  (cytosol)
   Genes: mkn:MKAN_18845

11. Undecaprenyl diphosphate synthase, EC 2.5.1.31
   8 Isopentenyldiphosphate + Farnesyldiphosphate => 8 PPi + 8 H+ + Bactoprenyl diphosphate  (cytosol)

12. Z-farnesyl diphosphate synthase, EC 2.5.1.68
   Isopentenyldiphosphate + Geranyldiphosphate => (2Z,6E)-Farnesyl diphosphate + PPi + H+  (cytosol)
   Genes: mkn:MKAN_08090

13. (2Z,6E)-farnesyl-diphosphate:isopentenyl-diphosphate farnesylcistransferase (adding 7 isopentenyl units), EC 2.5.1.86
   7 Isopentenyldiphosphate + (2Z,6E)-Farnesyl diphosphate => (2Z,6Z,10Z,14Z,18Z,22Z,26Z,30Z,34E)-Decaprenyl diphosphate + 7 PPi + 7 H+  (cytosol)
   Genes: mkn:MKAN_04760

14. Isopentenylpyrophosphate Isomerase, EC 5.3.3.2
   Isopentenyldiphosphate <=> DMAPP  (cytosol)
   Genes: mkn:MKAN_10500

15. (E)-4-hydroxy-3-methylbut-2-en-1-yl diphosphate reductase, EC 1.17.1.2
   NADPH + H+ + 1-Hydroxy-2-methyl-2-butenyl 4-diphosphate => Isopentenyldiphosphate + H2O + NADP  (cytosol)
   Genes: sth:STH1670 or mkn:MKAN_07965 or mtho:MOTHE_c13140

16. Isopentenyl Phosphate Kinase, EC 2.7.4.-, 2.7.4.26
   ATP + H+ + Isopentenyl phosphate <=> ADP + Isopentenyldiphosphate  (cytosol)

17. ATP:(R)-mevalonate 5-phosphotransferase, EC 2.7.1.36
   Mevalonic acid + ATP <=> 5-phosphomevalonate + ADP + H+  (cytosol)

18. (R)-Mevalonate:NADP+ oxidoreductase (CoA acylating), EC 1.1.1.34
   2 NADP + CoA + Mevalonic acid <=> 2 NADPH + 2 H+ + HMG-CoA  (cytosol)

Genes: mkn:MKAN_24515, psim:KR76_10670, sth:STH1670, mkn:MKAN_07965, mtho:MOTHE_c13140, mkn:MKAN_02765, mkn:MKAN_10465, xtn:FD63_00170, xcp:XCR_0125, mkn:MKAN_10500, mkn:MKAN_18845, mkn:MKAN_08540, mkn:MKAN_12250, mkn:MKAN_08090, mkn:MKAN_04760, mkn:MKAN_24525